Pathway: Pantothenate and CoA biosynthesis - Sphingomonas daechungensis
KEGG pathway sdh00770
Organism: Sphingomonas daechungensis (Prokaryotes > Bacteria > Alphaproteobacteria > Sphingomonas)
Derived from the reference map by orthology, which does not show that the pathway is active here.
Only part of this genome's gene assignments is listed here.
Class: Metabolism > Metabolism of cofactors and vitamins

[Pantothenate biosynthesis, valine/L-aspartate => pantothenate (module M00119, partly present)]
Step 1: L-Valine <=> 3-Methyl-2-oxobutanoic acid. L-Valine + 2-Oxoglutarate <=> 3-Methyl-2-oxobutanoic acid + L-Glutamate (R01214, EC 2.6.1.42). Catalysed by branched-chain amino acid aminotransferase: H9L15_12175.
Step 2: 3-Methyl-2-oxobutanoic acid => 2-Dehydropantoate. Reaction R01226.
Step 3: 2-Dehydropantoate <=> (R)-Pantoate. (R)-Pantoate + NADP+ <=> 2-Dehydropantoate + NADPH + H+ (R02472, EC 1.1.1.169). Catalysed by 2-dehydropantoate 2-reductase: H9L15_03175, H9L15_03180.
Step 4: New starting compound: L-Aspartate => beta-Alanine. Reaction R00489.
Step 5: (R)-Pantoate + beta-Alanine => Pantothenate. ATP + (R)-Pantoate + beta-Alanine <=> AMP + Diphosphate + Pantothenate (R02473, EC 6.3.2.1). Catalysed by pantoate--beta-alanine ligase: H9L15_08365.

[Coenzyme A biosynthesis, pantothenate => CoA (module M00120, partly present)]
Step 1: Pantothenate => D-4'-Phosphopantothenate. ATP + Pantothenate <=> ADP + D-4'-Phosphopantothenate (R03018, EC 2.7.1.33). Catalysed by type III pantothenate kinase: H9L15_09350.
Step 2: D-4'-Phosphopantothenate => (R)-4'-Phosphopantothenoyl-L-cysteine. Reaction R04230 or R04231.
Step 3: (R)-4'-Phosphopantothenoyl-L-cysteine => Pantetheine 4'-phosphate. Reaction R03269.
Step 4: Pantetheine 4'-phosphate <=> Dephospho-CoA. ATP + Pantetheine 4'-phosphate <=> Diphosphate + Dephospho-CoA (R03035, EC 2.7.7.3). Catalysed by pantetheine-phosphate adenylyltransferase: coaD (H9L15_01420).
Step 5: Dephospho-CoA => CoA. ATP + Dephospho-CoA <=> ADP + CoA (R00130, EC 2.7.1.24). Catalysed by dephospho-CoA kinase: H9L15_06250.

[Further reactions]
- Pantetheine 4'-phosphate <=> Dephospho-CoA. Dephospho-CoA + H2O <=> Pantetheine 4'-phosphate + AMP (R03036, EC 3.6.1.9). Catalysed by nucleoside triphosphate diphosphatase: mazG (H9L15_10510).
- CoA + Apo-[acyl-carrier protein] => Acyl-carrier protein + Adenosine 3',5'-bisphosphate. CoA + Apo-[acyl-carrier protein] <=> Adenosine 3',5'-bisphosphate + Acyl-carrier protein (R01625, EC 2.7.8.7). Catalysed by holo-[acyl-carrier protein] synthase: H9L15_05245.
- Pyruvate => (S)-2-Acetolactate. (S)-2-Acetolactate + CO2 <=> 2 Pyruvate (R00226, EC 2.2.1.6). Catalysed by acetolactate synthase I/II/III large subunit: H9L15_01025, H9L15_13885; acetolactate synthase II small subunit: H9L15_01030.
- (S)-2-Acetolactate => (R)-2,3-Dihydroxy-3-methylbutanoate. (R)-2,3-Dihydroxy-3-methylbutanoate + NADP+ <=> (S)-2-Acetolactate + NADPH + H+ (R04439, EC 1.1.1.86). Catalysed by ketol-acid reductoisomerase: ilvC (H9L15_01020), ilvC (H9L15_09960).
- Pantetheine => Pantetheine 4'-phosphate. ATP + Pantetheine <=> ADP + Pantetheine 4'-phosphate (R02971, EC 2.7.1.33). Catalysed by type III pantothenate kinase: H9L15_09350.
- N-((R)-Pantothenoyl)-L-cysteine => (R)-4'-Phosphopantothenoyl-L-cysteine. ATP + N-((R)-Pantothenoyl)-L-cysteine <=> ADP + (R)-4'-Phosphopantothenoyl-L-cysteine (R04391, EC 2.7.1.33). Catalysed by type III pantothenate kinase: H9L15_09350.
